MapMan bin: Protein modification > glycosylation > N-linked glycosylation > dolichol-phosphate-linked oligosaccharide precursor assembly > alpha-1,3/1,6-mannosyltransferase (ALG2)
Species: Oryza alta
Database: MapMan bin assignment (PLAZA 5.0)
Identifier: 18.1.1.4.4
Parent bin: Protein modification > glycosylation > N-linked glycosylation > dolichol-phosphate-linked oligosaccharide precursor assembly

Genes assigned to this bin (2):
- GWHGAZTO080854
- GWHGAZTO031165
